Carbohydrate-active enzymes of one genome, by CAZy family (locus or protein name [GenBank protein]).
Glycoside Hydrolases (GH) in 20 proteins; GlycosylTransferases (GT) in 24 proteins; Carbohydrate Esterases (CE) in 1 proteins; Carbohydrate-Binding Modules (CBM) in 4 proteins

GH1
  ALV80_06735 [ALI52773.1]
  ALV80_06670 [ALI52763.1]
GH2
  ALV80_03440 [ALI52238.1]
GH4
  ALV80_09310 [ALI53192.1]
GH13
  ALV80_02610 [ALI52104.1]
  ALV80_10320 [ALI53356.1]
GH25
  ALV80_04120 [ALI52348.1]
  ALV80_08060 [ALI53009.1]
  ALV80_10500 [ALI53385.1]
GH31
  ALV80_00805 [ALI51821.1]
  ALV80_09770 [ALI53268.1]
GH32
  ALV80_02045 [ALI52038.1]
GH65
  ALV80_10310 [ALI53354.1]
GH73
  ALV80_00950 [ALI51850.1]
  ALV80_08515 [ALI53077.1]
GH170
  ALV80_10430 [ALI53374.1]
  ALV80_10675 [ALI53417.1]
GT2
  ALV80_00725 [ALI51805.1]
  ALV80_07125 [ALI52843.1]
  ALV80_09455 [ALI53215.1]
  ALV80_09510 [ALI53512.1]
  ALV80_09530 [ALI53227.1]
  ALV80_09515 [ALI53224.1]
GT4
  ALV80_09535 [ALI53228.1]
  ALV80_02410 [ALI52076.1]
  ALV80_08565 [ALI53083.1]
  ALV80_02415 [ALI52077.1]
  ALV80_09540 [ALI53229.1]
GT5
  ALV80_07670 [ALI52936.1]
GT8
  ALV80_00495 [ALI51767.1]
  ALV80_00500 [ALI51768.1]
  ALV80_00490 [ALI51766.1]
GT26
  ALV80_08570 [ALI53084.1]
GT28
  ALV80_07020 [ALI52826.1]
GT35
  ALV80_07665 [ALI52935.1]
GT51
  ALV80_02890 [ALI52144.1]
  ALV80_04905 [ALI52482.1]
GT111
  ALV80_09545 [ALI53513.1]
GT119
  ALV80_06900 [ALI52803.1]
  ALV80_07210 [ALI52856.1]
GT131
  ALV80_09525 [ALI53226.1]
CE9
  ALV80_08685 [ALI53098.1]
CBM34+GH13
  ALV80_07660 [ALI52934.1]
  ALV80_10315 [ALI53355.1]
CBM48+GH13
  ALV80_07685 [ALI52939.1]
CBM50
  ALV80_06250 [ALI52693.1]

This is Lactobacillus helveticus CAUH18.